L-serine biosynthesis in Acinetobacter qingfengensis

Class: Amino-acid biosynthesis. Proteins placed by automatic annotation (unreviewed entries).

Sub-pathway: L-serine from 3-phospho-D-glycerate
Step 1 of 3: phosphoglycerate dehydrogenase (EC 1.1.1.95); 2-oxoglutarate reductase (EC 1.1.1.399). Genes: BJI46_06445 (A0A1E7QXK0)
  (2R)-3-phosphoglycerate + NAD(+) = 3-phosphooxypyruvate + NADH + H(+) [RHEA:12641]
  (R)-2-hydroxyglutarate + NAD(+) = 2-oxoglutarate + NADH + H(+) [RHEA:49612]
Step 2 of 3: phosphoserine transaminase (EC 2.6.1.52). Genes: serC (BJI46_00600, A0A1E7RFI4)
  O-phospho-L-serine + 2-oxoglutarate = 3-phosphooxypyruvate + L-glutamate [RHEA:14329]
  4-(phosphooxy)-L-threonine + 2-oxoglutarate = (R)-3-hydroxy-2-oxo-4-phosphooxybutanoate + L-glutamate [RHEA:16573]
Step 3 of 3: phosphoserine phosphatase (EC 3.1.3.3). Genes: BJI46_03345 (A0A1E7R4Y3)
  O-phospho-L-serine + H2O = L-serine + phosphate [RHEA:21208]
  O-phospho-D-serine + H2O = D-serine + phosphate [RHEA:24873]
